Organism: Danio rerio

Ligands in cell-cell communication lists:
- [this receptor]: listed by CellChatDB; CDH signalling; cell-cell contact; KEGG: mmu04514

Receptor: cdh15